EMBL GEMs Pantoea dispersa EGD AAK13, a genome-scale metabolic model of Pantoea dispersa EGD AAK13: subsystems with one or two reactions
The model file names no subsystems; reactions are grouped by the subsystem or pathway that their identifiers have in BiGG, VMH, KEGG or MetaCyc, so a group may be only a fragment of its pathway.

1. Acetolactate decarboxylase, EC 4.1.1.5
   (S)-2-Acetolactate + H+ → CO2 + R Acetoin  (cytosol)
   Genes: budA
Subsystem: Carbohydrate Metabolism

1. Acyl-CoA dehydrogenase (butanoyl-CoA), EC 1.3.99.2
   Crotonoyl-CoA + H+ + NADH → Butanoyl-CoA + NAD+  (cytosol)
   Genes: WP_021506020.1 or WP_021508790.1 or WP_021508957.1 or WP_021508958.1
2. Acyl-CoA dehydrogenase (hexanoyl-CoA), EC 1.3.1.44
   H+ + Trans-Hex-2-enoyl-CoA + NADH → Hexanoyl-CoA (n-C6:0CoA) + NAD+  (cytosol)
   Genes: WP_021507285.1 or WP_021508790.1 or WP_021508957.1
Subsystem: Fatty Acid Degradation

1. Acyl Carrier Protein Synthase, EC 3.6.1.-
   CoA + H2O → 2 H+ + Pantetheine 4'-phosphate + Adenosine 3',5'-bisphosphate  (cytosol)
   Genes: WP_021510033.1
2. Oxygen Independent coproporphyrinogen-III oxidase
   2 S-Adenosyl-L-methionine + Coproporphyrinogen III + 2 NADPH + 2 Ferredoxin (oxidized form 4:2) → 2 CO2 + 2 5'-Deoxyadenosine + 2 H+ + 2 L-Methionine + 2 NADP+ + Protoporphyrinogen IX + 2 Ferredoxin (reduced form 4:2)  (cytosol)
   Genes: WP_021507897.1
Subsystem: Vitamins and Cofactor Biosynthesis

1. Acetoin dehydrogenase, EC 1.1.1.303
   NAD+ + R Acetoin → H+ + NADH + Diacetyl  (cytosol)
   Genes: WP_021507786.1
2. HCO3 equilibration reaction, EC 4.2.1.1
   CO2 + H2O ⇌ H+ + Bicarbonate  (cytosol)
   Genes: K7H94_RS12325 or WP_021509655.1 or WP_021509685.1 or WP_031280142.1 (can also be spontaneous)
Subsystem: Butanoate metabolism

1. Pyruvate dehydrogenase (dihydrolipoamide dehydrogenase) reversible, EC 1.8.1.4
   NAD+ + Dihydrolipoamide → H+ + NADH + Lipoamide  (cytosol)
   Genes: WP_021508273.1
2. Oxoglutarate dehydrogenase (lipoamide), EC 1.2.4.2
   2-Oxoglutarate + H+ + Lipoamide ⇌ CO2 + S Succinyldihydrolipoamide  (cytosol)
Subsystem: TCA cycle

1. Arginine/ornithine antiporter
   Ornithine [cytosol] + L-Arginine [extracellular space] ⇌ L-Arginine [cytosol] + Ornithine [extracellular space]
   Genes: K7H94_RS09775
Subsystem: ARG transport

1. Betaine-aldehyde dehydrogenase, EC 1.2.1.8
   Betaine aldehyde + H2O + NAD+ → Glycine betaine + 2 H+ + NADH  (cytosol)
   Genes: WP_021509527.1
Subsystem: Glycine, serine and threonine metabolism

1. Betaine-aldehyde dehydrogenase, EC 1.2.1.8
   Betaine aldehyde + H2O + NADP+ → Glycine betaine + 2 H+ + NADPH  (cytosol)
   Genes: WP_021509527.1
Subsystem: Alternate Carbon and Nitrogen source, Amines and Polyamines Metabolism

1. Cellobiose phosphorylase, EC 2.4.1.20
   Phosphate + Cellobiose ⇌ D-Glucose 1-phosphate + D-Glucose  (cytosol)
Subsystem: Cellulose Metabolism

1. Choline dehydrogenase, EC 1.1.1.1
   Choline + NAD+ → Betaine aldehyde + H+ + NADH  (cytosol)
   Genes: betA or WP_021509554.1 or WP_021510081.1
Subsystem: Other Amino Acid Metabolism

1. Choline dehydrogenase  FAD dependent, EC 1.1.99.1
   Choline + FAD → Betaine aldehyde + FADH2  (cytosol)
   Genes: WP_021507530.1
Subsystem: Other function

1. Adenylate kinase
   CMP + CTP ⇌ 2 CDP  (cytosol)
   Genes: adk
2. Adenylate kinase
   CTP + DCMP ⇌ CDP + DCDP  (cytosol)
   Genes: adk
Subsystem: Nucleotides

1. CTP synthase  NH3, EC 6.3.4.2
   ATP + Ammonium + UTP → ADP + CTP + 2 H+ + Phosphate  (cytosol)
   Genes: WP_021506195.1
2. 5-Methylcytosine aminohydrolase, EC 3.5.4.1
   H+ + H2O + 5-Methylcytosine ⇌ Ammonium + Thymine  (cytosol)
   Genes: tadA
Subsystem: Nucleotide Metabolism

1. DHORD3, EC 1.3.3.1
   (S)-Dihydroorotate + Menaquinone 6 ⇌ Orotate + Menaquinol 6  (cytosol)
Subsystem: UTP/CTP de novo Synthesis

1. Formate dehydrogenase, EC 1.2.1.2
   Formate + NAD+ → CO2 + NADH  (cytosol)
   Genes: (WP_021505959.1 and WP_021506853.1) or (WP_021506853.1 and WP_021509545.1)
Subsystem: Methane metabolism

1. FmnRD dependent monooxygenase  methanesulfonate
   Methanesulfonate + O2 + Flavin mononucleotide reduced → Formaldehyde + FMN + H+ + H2O + Sulfite  (cytosol)
   Genes: WP_021508797.1
2. Sulfite reductase  NADPH2, EC 1.8.1.2
   4 H+ + 3 NADPH + Sulfite → 3 H2O + Hydrogen sulfide + 3 NADP+  (cytosol)
   Genes: WP_021507751.1
Subsystem: Phosphate and sulfur

1. Quinon:iron(III) oxidoreductase
   2 Fe3+ [extracellular space] + Ubiquinol [cytosol] → 2 Fe2+ [extracellular space] + 2 H+ [extracellular space] + Ubiquinone [cytosol]
Subsystem: Energy Metabolism

1. Flavodoxin reductase (NADPH)
   2 Flavodoxin semi oxidized + NADPH → 2 Flavodoxin reduced + H+ + NADP+  (cytosol)
   Genes: (fldB and WP_021507043.1) or (WP_021507043.1 and fldA)
Subsystem: Iron uptake and metabolism

1. FMN reductase  NADPH dependent
   FMN + H+ + NADPH → NADP+ + Flavin mononucleotide reduced  (cytosol)
   Genes: WP_021508384.1
Subsystem: Membrane bioenergetics

1. Ferredoxin---NADP+ reductase, EC 1.18.1.2
   H+ + NADP+ + 2 Reduced ferredoxin ⇌ NADPH + 2 Oxidized ferredoxin  (cytosol)
Subsystem: Photosynthesis

1. GADktpp, EC 1.1.99.3
   FAD [cytosol] + D-Gluconate [periplasm] ⇌ FADH2 [cytosol] + 2-Dehydro-D-gluconate [periplasm]
   Genes: WP_021507806.1 and WP_021507807.1
Subsystem: Glycolysis

1. Glyoxylate oxidase
   Glyoxylate + H2O + NAD+ → 2 H+ + NADH + Oxalate  (cytosol)
   Genes: WP_021506462.1
Subsystem: Glyoxylate and dicarboxylate metabolism

1. Glyoxalase I; Ni-dependent, EC 4.4.1.5
   (R)-S-Lactoylglutathione ⇌ Reduced glutathione + Methylglyoxal  (cytosol)
   Genes: gloA
Subsystem: Calvin cycle/Pentose phosphate pathway

1. Gnnuc, EC 3.2.2.8
   Guanosine + H2O → Guanine + D-Ribose  (cytosol)
   Genes: WP_021507891.1
Subsystem: Purine metabolism

1. Glutathione peridoxase, EC 1.11.1.9
   2 Reduced glutathione + Hydrogen peroxide → Oxidized glutathione + 2 H2O  (cytosol)
   Genes: K7H94_RS10480 or WP_021506293.1
Subsystem: Glutathione metabolism

1. 2-hydroxyhepta-2,4-diene-1,7-dioate isomerase
   2-Hydroxyhepta-2-4-dienedioate ⇌ 2-Oxohept-3-ene-1,7-dioate  (cytosol)
   Genes: WP_021507901.1 or K7H94_RS08550
2. 2-oxo-hept-3-ene-1,7-dioate hydratase, EC 4.2.1.-
   H2O + 2-Oxohept-3-ene-1,7-dioate → 2,4-Dihydroxyhept-2-enedioate  (cytosol)
   Genes: WP_040679827.1
Subsystem: Tyrosine metabolism

1. 2C-methyl-D-erythritol 2,4 cyclodiphosphate dehydratase
   2-C-methyl-D-erythritol 2,4-cyclodiphosphate + H+ → 1-hydroxy-2-methyl-2-(E)-butenyl 4-diphosphate + H2O  (cytosol)
   Genes: WP_021506559.1
Subsystem: Polyprenyl Metabolism

1. Myo Inositol 1 phosphate synthase, EC 5.5.1.4
   D-Glucose 6-phosphate → 1D-myo-Inositol 1-phosphate  (cytosol)
Subsystem: Inositol phosphate metabolism

1. Methylmalonate-semialdehyde dehydrogenase (malonic semialdehyde), EC 1.2.1.27
   CoA + Malonate semialdehyde + NAD+ → Acetyl-CoA + CO2 + NADH  (cytosol)
   Genes: K7H94_RS01025
Subsystem: Inositol Metabolism

1. NADH dehydrogenase (ubiquinone-8 & 3.5 protons), EC 1.6.5.3
   4.5 H+ [cytosol] + NADH [cytosol] + Ubiquinone-8 [cytosol] → NAD+ [cytosol] + Ubiquinol-8 [cytosol] + 3.5 H+ [extracellular space]
   Genes: nuoK and K7H94_RS06285 and K7H94_RS06290 and WP_021509216.1 and WP_021509217.1 and WP_021509218.1 and nuoH and nuoI and nuoJ and WP_021509222.1 and nuoC and nuoM and nuoN
2. Succinyl-coA reductase (NADPH), EC 1.2.1.76
   H+ + NADPH + Succinyl-CoA ⇌ CoA + NADP+ + Succinic semialdehyde  (cytosol)
   Genes: WP_021508142.1
Subsystem: Oxidoreduction of electron transfer metabolites

1. NADPHQR
   H+ + NADPH + Menaquinone 6 → NADP+ + Menaquinol 6  (cytosol)
   Genes: WP_021506743.1
Subsystem: Respiratory chain

1. Nitrite transport, extracellular
   Nitrite [cytosol] → Nitrite [extracellular space]
   Genes: WP_021509278.1
Subsystem: Channel-type facilitator

1. Ammomnium proton dissociation
   H+ + Ammonia ⇌ Ammonium  (cytosol)
   Genes: none (spontaneous)
Subsystem: Other

1. Nucleoside-triphosphatase (ATP), EC 3.6.4.9
   ATP + H2O → ADP + H+ + Phosphate  (cytosol)
   Genes: ftsH or dnaK or rsgA
2. ATP maintenance requirement, EC 3.6.1.15, 3.6.1.3, 3.6.1.5
   ATP + H2O → ADP + H+ + Phosphate  (cytosol)
   Genes: none (spontaneous)
Subsystem: Biomass and maintenance functions

1. Nucleoside-triphosphatase (UTP), EC 3.6.1.5
   H2O + UTP → H+ + Phosphate + UDP  (cytosol)
   Genes: WP_021506495.1 or WP_021509670.1
2. Uridine kinase (ITP:Uridine), EC 2.7.1.48
   ITP + Uridine → H+ + IDP + UMP  (cytosol)
   Genes: K7H94_RS01320
Subsystem: Pyrimidine metabolism

1. NTRARz
   Nitrate + Reduced thioredoxin → H2O + Nitrite + Oxidized thioredoxin  (cytosol)
   Genes: ahpC
Subsystem: Nitrite metabolism

1. Ornithine transport via ABC system, EC 3.6.3.21
   ATP [cytosol] + H2O [cytosol] + Ornithine [extracellular space] → ADP [cytosol] + H+ [cytosol] + Ornithine [cytosol] + Phosphate [cytosol]
   Genes: K7H94_RS06160 and K7H94_RS06165 and hisP and argT
Subsystem: ORN transport

1. Ornithine transacetylase, EC 2.3.1.35
   N2-Acetyl-L-ornithine + L-Glutamate ⇌ N-Acetyl-L-glutamate + Ornithine  (cytosol)
   Genes: WP_021508439.1
Subsystem: Amino Acid Metabolism

1. Oxalate decarboxylase, EC 4.1.1.2
   H+ + Oxalate → CO2 + Formate  (cytosol)
   Genes: WP_031279991.1
Subsystem: Photorespiration/Glyoxylate Degredation

1. Polyphosphate kinase
   ATP + Diphosphate → ADP + Inorganic triphosphate  (cytosol)
   Genes: ppk1
2. Polyphosphate kinase
   ATP + Phosphate → ADP + Diphosphate  (cytosol)
   Genes: ppk1
Subsystem: Respiration

1. Pyridoxine oxidase, EC 1.4.3.5
   O2 + Pyridoxine → Hydrogen peroxide + Pyridoxal  (cytosol)
   Genes: WP_021508699.1 or WP_031279820.1
Subsystem: Vitamin B6 metabolism

1. Raffinose hydrolyzing enzyme, EC 3.2.1.26
   H2O + Raffinose → D-Fructose + Melibiose  (cytosol)
   Genes: WP_021509442.1
Subsystem: Raffinose Metabolism

1. Raffinose hydrolase, EC 3.2.1.26
   H2O + Raffinose → D-Fructose + Melibiose  (periplasm)
Subsystem: Alternate Carbon source

1. D sorbitol transport in via proton symport
   H+ [extracellular space] + D-Sorbitol [extracellular space] → H+ [cytosol] + D-Sorbitol [cytosol]
   Genes: K7H94_RS15190
Subsystem: Secondary transporters

1. Serine-pyruvate aminotransferase, EC 2.6.1.51
   Pyruvate + L-Serine ⇌ L-Alanine + Hydroxypyruvate  (cytosol)
Subsystem: Alanine, aspartate and glutamate metabolism

1. DTDP-4-dehydrorhamnose reductase, EC 1.1.1.133
   DTDP-L-rhamnose + NADP+ ⇌ DTDP-4-dehydro-6-deoxy-L-mannose + H+ + NADPH  (cytosol)
   Genes: WP_021509896.1
Subsystem: Lipopolysaccharide biosynthesis

1. Hydrogen peroxide reductase (thioredoxin), EC 1.11.1.16
   Hydrogen peroxide + Reduced thioredoxin → 2 H2O + Oxidized thioredoxin  (cytosol)
   Genes: K7H94_RS10480 or (trxA and bcp) or (trxC and bcp)
Subsystem: Cofactor and Prosthetic Group Metabolism

1. Thiaminase, EC 3.5.99.2
   H2O + Thiamin → 4-Amino-5-hydroxymethyl-2-methylpyrimidine + 4-Methyl-5-(2-hydroxyethyl)-thiazole + H+  (cytosol)
Subsystem: Thiamine metabolism

1. Alpha,alpha-trehalase, EC 3.2.1.28
   H2O + Trehalose → 2 D-Glucose  (extracellular space)
   Genes: WP_021506353.1
Subsystem: Starch and sucrose metabolism

1. Tryptophanase  L cysteine, EC 4.4.1.1, 4.4.1.28, 4.4.1.8
   L-Cysteine + H2O → H+ + Hydrogen sulfide + Ammonium + Pyruvate  (cytosol)
   Genes: WP_021509082.1
Subsystem: Amino acids and related molecules

1. Tryptophan transaminase, EC 2.6.1.27
   2-Oxoglutarate + L-Tryptophan ⇌ L-Glutamate + Indolepyruvate  (cytosol)
   Genes: WP_021506715.1 or WP_021507848.1 or WP_021508202.1 or WP_021508400.1 or WP_040679854.1
Subsystem: Tryptophan metabolism

1. Urea transport via ABC system (periplasm)
   ATP [cytosol] + H2O [cytosol] + Urea [periplasm] → ADP [cytosol] + H+ [cytosol] + Phosphate [cytosol] + Urea [cytosol]
   Genes: WP_021506813.1 and WP_021506814.1 and WP_021506815.1 and WP_021506816.1 and urtA
Subsystem: Transport, ABC system

1. Uricase, EC 1.7.3.3
   2 H2O + O2 + Urate → Allantoin + CO2 + Hydrogen peroxide  (cytosol)
   Genes: WP_021506065.1 and WP_021507290.1 and WP_021507291.1 and WP_021507303.1
Subsystem: Nucleotides and nucleic acids